Aminoacyl-tRNA synthetases in Tistrella mobilis KA081020-065

Genome GCF_000264455.2 (Alphaproteobacteria); 22 of 26 orthologous groups present.

- AlaS, Alanyl-tRNA synthetase (COG0013; EC 6.1.1.7): TMO_RS05690 (WP_014744648.1, 884 aa)
- ArgS, Arginyl-tRNA synthetase (COG0018; EC 6.1.1.19): TMO_RS07585 (WP_014745025.1, 581 aa)
- AspS, Aspartyl-tRNA synthetase (COG0173; EC 6.1.1.12): TMO_RS09220 (WP_014745350.1, 608 aa)
- CysS, Cysteinyl-tRNA synthetase (COG0215; EC 6.1.1.16): TMO_RS11555 (WP_014745812.1, 463 aa)
- GatA, Asp-tRNAAsn/Glu-tRNAGln amidotransferase A subunit or related amidase (COG0154; EC 6.3.5.7): TMO_RS02905 (WP_041604804.1, 473 aa), TMO_RS04545 (WP_014744420.1, 465 aa), TMO_RS06030 (WP_014744715.1, 607 aa), TMO_RS06430 (WP_014744794.1, 452 aa), TMO_RS06865 (WP_014744882.1, 465 aa), TMO_RS07100 (WP_014744930.1, 470 aa), TMO_RS08980 (WP_014745304.1, 475 aa), TMO_RS14305 (WP_014746353.1, 463 aa), TMO_RS19600 (WP_014747427.1, 496 aa), TMO_RS19925 (WP_014747494.1, 477 aa), TMO_RS21050 (WP_014752808.1, 484 aa), TMO_RS21665 (WP_014752936.1, 489 aa), TMO_RS21670 (WP_014752937.1, 471 aa), TMO_RS22095 (WP_014753023.1, 478 aa), TMO_RS22685 (WP_014753145.1, 473 aa), TMO_RS22780 (WP_014753164.1, 504 aa), TMO_RS26010 (WP_014748044.1, 466 aa), TMO_RS28555 (WP_041608239.1, 497 aa)
- GatB, Asp-tRNAAsn/Glu-tRNAGln amidotransferase B subunit (COG0064): TMO_RS28560 (WP_014748551.1, 483 aa)
- GatC, Asp-tRNAAsn/Glu-tRNAGln amidotransferase C subunit (COG0721): TMO_RS28550 (WP_014748549.1, 95 aa)
- GlyS, Glycyl-tRNA synthetase beta subunit (COG0751; EC 6.1.1.14): TMO_RS27770 (WP_014748393.1, 691 aa)
- GlyQ, Glycyl-tRNA synthetase alpha subunit (COG0752; EC 6.1.1.14): TMO_RS27775 (WP_041607673.1, 297 aa)
- HisS, Histidyl-tRNA synthetase (COG0124; EC 6.1.1.21): TMO_RS01925 (WP_014743898.1, 414 aa)
- IleS, Isoleucyl-tRNA synthetase (COG0060; EC 6.1.1.5): TMO_RS01185 (WP_014743749.1, 387 aa), TMO_RS14570 (WP_014746406.1, 938 aa)
- LeuS, Leucyl-tRNA synthetase (COG0495; EC 6.1.1.4): TMO_RS17235 (WP_014746937.1, 861 aa)
- LysS, Lysyl-tRNA synthetase (class I) (COG1384; EC 6.1.1.6): TMO_RS13830 (WP_041606371.1, 528 aa)
- MetG, Methionyl-tRNA synthetase (COG0143; EC 6.1.1.10): TMO_RS05095 (WP_014744531.1, 370 aa), TMO_RS08445 (WP_014745196.1, 516 aa)
- PheS, Phenylalanyl-tRNA synthetase alpha subunit (COG0016; EC 6.1.1.20): TMO_RS01020 (WP_014743717.1, 359 aa)
- PheT, Phenylalanyl-tRNA synthetase beta subunit (COG0072; EC 6.1.1.20): TMO_RS01025 (WP_014743718.1, 802 aa)
- ProS, Prolyl-tRNA synthetase (COG0442; EC 6.1.1.15): TMO_RS01355 (WP_014743783.1, 507 aa)
- SerS, Seryl-tRNA synthetase (COG0172; EC 6.1.1.11): TMO_RS07740 (WP_014745056.1, 429 aa), TMO_RS22205 (WP_014753044.1, 334 aa)
- TrpS, Tryptophanyl-tRNA synthetase (COG0180; EC 6.1.1.2): TMO_RS17680 (WP_014747027.1, 330 aa)
- TyrS, Tyrosyl-tRNA synthetase (COG0162; EC 6.1.1.1): TMO_RS27195 (WP_014748278.1, 418 aa)
- ThrS, Threonyl-tRNA synthetase (COG0441; EC 6.1.1.3): TMO_RS02700 (WP_014744047.1, 662 aa), TMO_RS03950 (WP_014744299.1, 627 aa)
- ValS, Valyl-tRNA synthetase (COG0525; EC 6.1.1.9): TMO_RS09585 (WP_014745425.1, 889 aa)
Not found in this genome: AsnS (COG0017), GRS1 (COG0423), LysU (COG1190), SepRS (COG2024)
